A KEGG organism pathway
Organism: Idiomarina abyssalis (Prokaryotes > Bacteria > other Gammaproteobacteria > Idiomarina)
Projected from a reference pathway through KEGG orthologs, so not all of it need apply to this organism.
Only part of this genome's gene assignments is listed here.

Reaction sequence 1
Step 1: Oxaloacetate + Propanoyl-CoA <=> 2-Methylcitrate. 2-Methylcitrate + CoA <=> Propanoyl-CoA + Oxaloacetate + H2O (R00931, EC 2.3.3.5). Catalysed by 2-methylcitrate synthase: prpC (K5X84_05550).
Step 2: 2-Methylcitrate => 2-Methyl-trans-aconitate. 2-Methylcitrate <=> 2-Methyl-trans-aconitate + H2O (R11263, EC 4.2.1.117). Catalysed by 2-methylcitrate dehydratase (2-methyl-trans-aconitate forming): acnD (K5X84_05555).
Step 3: 2-Methyl-trans-aconitate <=> (Z)-But-2-ene-1,2,3-tricarboxylate (R11264, EC 5.3.3.-). Catalysed by 2-methylaconitate isomerase: prpF (K5X84_05560).
- Alternative to steps 2-3: 2-Methylcitrate => (Z)-But-2-ene-1,2,3-tricarboxylate. 2-Methylcitrate <=> (Z)-But-2-ene-1,2,3-tricarboxylate + H2O (R04424, EC 4.2.1.79). Catalysed by 2-methylcitrate dehydratase: K5X84_06050.
Step 4: (Z)-But-2-ene-1,2,3-tricarboxylate <=> (2S,3R)-3-Hydroxybutane-1,2,3-tricarboxylate. (2S,3R)-3-Hydroxybutane-1,2,3-tricarboxylate <=> (Z)-But-2-ene-1,2,3-tricarboxylate + H2O (R04425, EC 4.2.1.99). Catalysed by aconitate hydratase 2 / 2-methylisocitrate dehydratase: acnB (K5X84_02195); aconitate hydratase A / 2-methylisocitrate dehydratase: acnA (K5X84_04965).
Step 5: (2S,3R)-3-Hydroxybutane-1,2,3-tricarboxylate <=> Succinate. (2S,3R)-3-Hydroxybutane-1,2,3-tricarboxylate <=> Pyruvate + Succinate (R00409, EC 4.1.3.30). Catalysed by isocitrate/methylisocitrate lyase: aceA (K5X84_02795); methylisocitrate lyase: prpB (K5X84_05545).
Step 6: Succinate => Fumarate. Quinone + Succinate <=> Hydroquinone + Fumarate (R02164, EC 1.3.5.1). Catalysed by succinate dehydrogenase flavoprotein subunit: sdhA (K5X84_05100); succinate dehydrogenase iron-sulfur subunit: K5X84_05105; succinate dehydrogenase cytochrome b subunit: sdhC (K5X84_05090); succinate dehydrogenase membrane anchor subunit: sdhD (K5X84_05095).
Step 7: Fumarate => (S)-Malate. (S)-Malate <=> Fumarate + H2O (R01082, EC 4.2.1.2). Catalysed by fumarate hydratase, class I: K5X84_07945; fumarate hydratase, class II: K5X84_04525.
Step 8: (S)-Malate => Oxaloacetate. (S)-Malate + NAD+ <=> Oxaloacetate + NADH + H+ (R00342, EC 1.1.1.37). Catalysed by malate dehydrogenase: mdh (K5X84_02225).

Further reactions
- Propenoyl-CoA <=> 3-Hydroxypropionyl-CoA. 3-Hydroxypropionyl-CoA <=> Propenoyl-CoA + H2O (R03045, EC 4.2.1.17). Catalysed by 3-hydroxyacyl-CoA dehydrogenase / enoyl-CoA hydratase / 3-hydroxybutyryl-CoA epimerase: fadJ (K5X84_04210); 3-hydroxyacyl-CoA dehydrogenase / enoyl-CoA hydratase / 3-hydroxybutyryl-CoA epimerase / enoyl-CoA isomerase: fadB (K5X84_00055).
- 3-Oxopropanoate => Acetyl-CoA. 3-Oxopropanoate + CoA + NAD+ <=> Acetyl-CoA + CO2 + NADH + H+ (R00705, EC 1.2.1.18, 1.2.1.27). Catalysed by malonate-semialdehyde dehydrogenase (acetylating) / methylmalonate-semialdehyde dehydrogenase: K5X84_07535.
- 3-Oxopropanoate => Acetyl-CoA. 3-Oxopropanoate + CoA + NADP+ <=> Acetyl-CoA + CO2 + NADPH + H+ (R00706, EC 1.2.1.18). Catalysed by malonate-semialdehyde dehydrogenase (acetylating) / methylmalonate-semialdehyde dehydrogenase: K5X84_07535.
- Propanoyl-CoA <=> Propionyladenylate. Propionyladenylate + CoA <=> AMP + Propanoyl-CoA (R00926, EC 6.2.1.1, 6.2.1.17). Catalysed by acetyl-CoA synthetase: acs (K5X84_09545); propionyl-CoA synthetase: K5X84_03840.
- Propionyladenylate <=> Propanoate. ATP + Propanoate <=> Diphosphate + Propionyladenylate (R01354, EC 6.2.1.1, 6.2.1.17). Catalysed by acetyl-CoA synthetase: acs; propionyl-CoA synthetase: K5X84_03840.
- Thiamin diphosphate + 2-Oxobutanoate => 2-(alpha-Hydroxypropyl)thiamine diphosphate. 2-Oxobutanoate + Thiamin diphosphate <=> 2-(alpha-Hydroxypropyl)thiamine diphosphate + CO2 (R10996, EC 1.2.4.4). Catalysed by 2-oxoisovalerate dehydrogenase E1 component subunit alpha: K5X84_07810; 2-oxoisovalerate dehydrogenase E1 component subunit beta: K5X84_07805; 2-oxoisovalerate dehydrogenase E1 component: K5X84_00685.
- 2-(alpha-Hydroxypropyl)thiamine diphosphate + Enzyme N6-(lipoyl)lysine <=> Enzyme N6-(S-propyldihydrolipoyl)lysine + Thiamin diphosphate (R10997, EC 1.2.4.4). Catalysed by 2-oxoisovalerate dehydrogenase E1 component subunit alpha: K5X84_07810; 2-oxoisovalerate dehydrogenase E1 component subunit beta: K5X84_07805; 2-oxoisovalerate dehydrogenase E1 component: K5X84_00685.
- Enzyme N6-(S-propyldihydrolipoyl)lysine => Enzyme N6-(dihydrolipoyl)lysine + Propanoyl-CoA. Propanoyl-CoA + Enzyme N6-(dihydrolipoyl)lysine <=> CoA + Enzyme N6-(S-propyldihydrolipoyl)lysine (R10998, EC 2.3.1.168). Catalysed by 2-oxoisovalerate dehydrogenase E2 component (dihydrolipoyl transacylase): K5X84_07800.
- Enzyme N6-(dihydrolipoyl)lysine => Enzyme N6-(lipoyl)lysine. Enzyme N6-(dihydrolipoyl)lysine + NAD+ <=> Enzyme N6-(lipoyl)lysine + NADH + H+ (R07618, EC 1.8.1.4). Catalysed by dihydrolipoyl dehydrogenase: lpdA (K5X84_02155).
- Acetyl-CoA => Malonyl-CoA. ATP + Acetyl-CoA + HCO3- <=> ADP + Orthophosphate + Malonyl-CoA (R00742, EC 6.4.1.2). Catalysed by acetyl-CoA carboxylase, biotin carboxylase subunit: accC (K5X84_10840); acetyl-CoA carboxylase carboxyl transferase subunit alpha: accA (K5X84_07850); acetyl-CoA carboxylase carboxyl transferase subunit beta: accD (K5X84_04075); acetyl-CoA carboxylase biotin carboxyl carrier protein: accB (K5X84_10835).
- (S)-Methylmalonate semialdehyde => Propanoyl-CoA. (S)-Methylmalonate semialdehyde + CoA + NAD+ <=> Propanoyl-CoA + CO2 + NADH + H+ (R00935, EC 1.2.1.27). Catalysed by malonate-semialdehyde dehydrogenase (acetylating) / methylmalonate-semialdehyde dehydrogenase: K5X84_07535.
- Succinate <=> Succinyl-CoA. ATP + Succinate + CoA <=> ADP + Orthophosphate + Succinyl-CoA (R00405, EC 6.2.1.5). Catalysed by succinyl-CoA synthetase alpha subunit: sucD (K5X84_05125); succinyl-CoA synthetase beta subunit: sucC (K5X84_05120).

The pathway described above: Propanoate metabolism - Idiomarina abyssalis
KEGG pathway iab00640
Class: Metabolism > Carbohydrate metabolism

Modules complete in this genome
- Methylcitrate cycle (M00982)
